Protein lipoylation via endogenous pathway in Paracoccus chinensis

Class: Protein modification. Proteins placed by automatic annotation (unreviewed entries).

Sub-pathway: protein N(6)-(lipoyl)lysine from octanoyl-[acyl-carrier-protein]
Step 1 of 2: lipoyl(octanoyl) transferase (EC 2.3.1.181). Genes: lipB (SAMN04487971_10965, A0A1G9JBA5)
  octanoyl-[ACP] + L-lysyl-[protein] = N(6)-octanoyl-L-lysyl-[protein] + holo-[ACP] + H(+) [RHEA:17665]
Step 2 of 2: lipoyl synthase (EC 2.8.1.8). Genes: lipA (SAMN04487971_1068, A0A1G9H377)
  [[Fe-S] cluster scaffold protein carrying a second [4Fe-4S](2+) cluster] + N(6)-octanoyl-L-lysyl-[protein] + 2 oxidized [2Fe-2S]-[ferredoxin] + 2 S-adenosyl-L-methionine + 4 H(+) = [[Fe-S] cluster scaffold protein] + N(6)-[(R)-dihydrolipoyl]-L-lysyl-[protein] + 4 Fe(3+) + 2 hydrogen sulfide + 2 5'-deoxyadenosine + 2 L-methionine + 2 reduced [2Fe-2S]-[ferredoxin] [RHEA:16585]
